Adenosylcobalamin biosynthesis in Nitritalea halalkaliphila LW7

Class: Cofactor biosynthesis. Proteins placed by automatic annotation (unreviewed entries).

Sub-pathway: adenosylcobalamin from cob(II)yrinate a,c-diamide
Step 7 of 7: adenosylcobinamide-GDP ribazoletransferase (EC 2.7.8.26). Genes: cobS (A3SI_01716, I5CA95)
  alpha-ribazole 5'-phosphate + adenosylcob(III)inamide-GDP = adenosylcob(III)alamin 5'-phosphate + GMP + H(+) [RHEA:23560]
  alpha-ribazole + adenosylcob(III)inamide-GDP = adenosylcob(III)alamin + GMP + H(+) [RHEA:16049]
